Lipoprotein biosynthesis (signal peptide cleavage) in Bifidobacterium subtile

Class: Protein modification. Proteins placed by automatic annotation (unreviewed entries).

Other members. Genes: lspA (BISU_2210, A0A087DU09)
